Chlorocyclohexane and chlorobenzene degradation - Nocardioides aquaticus
KEGG pathway naqu00361
Organism: Nocardioides aquaticus (Prokaryotes > Bacteria > Actinomycetota > Nocardioides)
Genes are placed on KEGG's reference pathway by orthology. The organism may not use every step.
Class: Metabolism > Xenobiotics biodegradation and metabolism

[Reactions]
- 2-Chloromaleylacetate => 2-Maleylacetate. 2-Chloromaleylacetate + NADH <=> 2-Maleylacetate + NAD+ + Cl- (R05355, EC 1.3.1.32). Catalysed by maleylacetate reductase: tfdF (ENKNEFLB_03876).
- 1,3,4,6-Tetrachloro-1,4-cyclohexadiene => 2,4,5-Trichloro-2,5-cyclohexadiene-1-ol. 1,3,4,6-Tetrachloro-1,4-cyclohexadiene + H2O <=> 2,4,5-Trichloro-2,5-cyclohexadiene-1-ol + Hydrochloric acid (R05369, EC 3.8.1.5). Catalysed by haloalkane dehalogenase: dhmA (ENKNEFLB_04169).
- 2,4,5-Trichloro-2,5-cyclohexadiene-1-ol => 2,5-Dichloro-2,5-cyclohexadiene-1,4-diol. 2,4,5-Trichloro-2,5-cyclohexadiene-1-ol + H2O <=> 2,5-Dichloro-2,5-cyclohexadiene-1,4-diol + Hydrochloric acid (R05370, EC 3.8.1.5). Catalysed by haloalkane dehalogenase: dhmA.
- Benzene-1,2,4-triol => 2-Maleylacetate. Benzene-1,2,4-triol + Oxygen <=> 2-Maleylacetate (R03891, EC 1.13.11.37). Catalysed by hydroxyquinol 1,2-dioxygenase: npcC (ENKNEFLB_03877).
- 2,5-Dichloro-carboxymethylenebut-2-en-4-olide => 2,5-Dichloro-4-oxohex-2-enedioate. 2,5-Dichloro-carboxymethylenebut-2-en-4-olide + H2O <=> 2,5-Dichloro-4-oxohex-2-enedioate (R06835, EC 3.1.1.45). Catalysed by carboxymethylenebutenolidase: clcD (ENKNEFLB_01270).
- 2,5-Dichloro-4-oxohex-2-enedioate => 2-Chloro-3-oxoadipate. 2,5-Dichloro-4-oxohex-2-enedioate + 2 NADH + 2 H+ <=> 2-Chloro-3-oxoadipate + Hydrochloric acid + 2 NAD+ (R06848, EC 1.3.1.32). Catalysed by maleylacetate reductase: tfdF.
- Chloroacetic acid => Glycolate. Chloroacetic acid + H2O <=> Glycolate + Hydrochloric acid (R05287, EC 3.8.1.2, 3.8.1.3). Catalysed by 2-haloacid dehalogenase: yihX (ENKNEFLB_01098), dehH2 (ENKNEFLB_01134), hdl_IVa (ENKNEFLB_00679); haloacetate dehalogenase: fac-dex (ENKNEFLB_04424).
- cis-2-Chloro-4-carboxymethylenebut-2-en-1,4-olide => 2-Chloromaleylacetate. cis-2-Chloro-4-carboxymethylenebut-2-en-1,4-olide + H2O <=> 2-Chloromaleylacetate (R05511, EC 3.1.1.45). Catalysed by carboxymethylenebutenolidase: clcD.
- trans-4-Carboxymethylenebut-2-en-4-olide => 2-Maleylacetate. trans-4-Carboxymethylenebut-2-en-4-olide + H2O <=> 2-Maleylacetate (R06838, EC 3.1.1.45). Catalysed by carboxymethylenebutenolidase: clcD.
- 2,4-Dichlorophenol => 3,5-Dichlorocatechol. 2,4-Dichlorophenol + Oxygen + NADPH + H+ <=> 3,5-Dichlorocatechol + NADP+ + H2O (R03997, EC 1.14.13.20). Catalysed by 2,4-dichlorophenol 6-monooxygenase: tfdB (ENKNEFLB_03878).
- 4-Chlorophenol => 4-Chlorocatechol. 4-Chlorophenol + Oxygen + NADPH + H+ <=> 4-Chlorocatechol + NADP+ + H2O (R05441, EC 1.14.13.20). Catalysed by 2,4-dichlorophenol 6-monooxygenase: tfdB.
- cis-4-Carboxymethylenebut-2-en-4-olide => 2-Maleylacetate. cis-4-Carboxymethylenebut-2-en-4-olide + H2O <=> 2-Maleylacetate (R03893, EC 3.1.1.45). Catalysed by carboxymethylenebutenolidase: clcD.
- Protoanemonin => cis-Acetylacrylate. Protoanemonin + H2O <=> cis-Acetylacrylate (R05510, EC 3.1.1.45). Catalysed by carboxymethylenebutenolidase: clcD.
- 4-Chlorocatechol => 5-Chloro-2-hydroxymuconic semialdehyde. 4-Chlorocatechol + Oxygen <=> 5-Chloro-2-hydroxymuconic semialdehyde (R05406, EC 1.13.11.2). Catalysed by catechol 2,3-dioxygenase: catE (ENKNEFLB_03078).
- beta-1,2,3,4,5,6-Hexachlorocyclohexane => beta-2,3,4,5,6-Pentachlorocyclohexanol. beta-1,2,3,4,5,6-Hexachlorocyclohexane + H2O <=> beta-2,3,4,5,6-Pentachlorocyclohexanol + Hydrochloric acid (R07669, EC 3.8.1.5). Catalysed by haloalkane dehalogenase: dhmA.
- beta-2,3,4,5,6-Pentachlorocyclohexanol => beta-2,3,5,6-Tetrachloro-1,4-cyclohexanediol. beta-2,3,4,5,6-Pentachlorocyclohexanol + H2O <=> beta-2,3,5,6-Tetrachloro-1,4-cyclohexanediol + Hydrochloric acid (R07670, EC 3.8.1.5). Catalysed by haloalkane dehalogenase: dhmA.
- 2,3,5-Trichlorodienelactone => 2,3,5-Trichloromaleylacetate. 2,3,5-Trichlorodienelactone + H2O <=> 2,3,5-Trichloromaleylacetate (R09136, EC 3.1.1.45). Catalysed by carboxymethylenebutenolidase: clcD.
- 2,3,5-Trichloromaleylacetate => 2,4-Dichloro-3-oxoadipate. 2,3,5-Trichloromaleylacetate + 2 NADH + 2 H+ <=> 2,4-Dichloro-3-oxoadipate + 2 NAD+ + Hydrochloric acid (R09137, EC 1.3.1.32). Catalysed by maleylacetate reductase: tfdF.
- 2,3,5-Trichloromaleylacetate => 2,4-Dichloro-3-oxoadipate. 2,3,5-Trichloromaleylacetate + 2 NADPH + 2 H+ <=> 2,4-Dichloro-3-oxoadipate + 2 NADP+ + Hydrochloric acid (R09138, EC 1.3.1.32). Catalysed by maleylacetate reductase: tfdF.
